# Valine, leucine and isoleucine degradation - Delftia sp. Cs1-4
KEGG pathway del00280
Organism: Delftia sp. Cs1-4 (Prokaryotes > Bacteria > Betaproteobacteria > Delftia)
Derived from the reference map by orthology, which does not show that the pathway is active here.
Class: Metabolism > Amino acid metabolism

## Leucine degradation, leucine => acetoacetate + acetyl-CoA (module M00036, partly present)
1) L-Leucine <=> 4-Methyl-2-oxopentanoate. L-Leucine + 2-Oxoglutarate <=> 4-Methyl-2-oxopentanoate + L-Glutamate (R01090, EC 2.6.1.42). Catalysed by branched-chain amino acid aminotransferase: DelCs14_0324.
2) 4-Methyl-2-oxopentanoate + Enzyme N6-(lipoyl)lysine => [Dihydrolipoyllysine-residue (2-methylpropanoyl)transferase] S-(3-methylbutanoyl)dihydrolipoyllysine. Reaction R07601 then R07602. No gene is listed for this step.
3) [Dihydrolipoyllysine-residue (2-methylpropanoyl)transferase] S-(3-methylbutanoyl)dihydrolipoyllysine => 3-Methylbutanoyl-CoA + Enzyme N6-(dihydrolipoyl)lysine. Reaction R04097. No gene is listed for this step.
4) Enzyme N6-(dihydrolipoyl)lysine => Enzyme N6-(lipoyl)lysine. Enzyme N6-(dihydrolipoyl)lysine + NAD+ <=> Enzyme N6-(lipoyl)lysine + NADH + H+ (R07618, EC 1.8.1.4). Catalysed by dihydrolipoyl dehydrogenase: DelCs14_2782, DelCs14_2821, DelCs14_3326.
5) From the product of step 3: 3-Methylbutanoyl-CoA => 3-Methylcrotonyl-CoA. 3-Methylbutanoyl-CoA + FAD <=> 3-Methylcrotonyl-CoA + FADH2 (R04095, EC 1.3.8.4, 1.3.8.7). Catalysed by acyl-CoA dehydrogenase: DelCs14_0088, DelCs14_0201, DelCs14_3126, DelCs14_3484, DelCs14_3808; isovaleryl-CoA dehydrogenase: DelCs14_0601.
6) 3-Methylcrotonyl-CoA => 3-Methylglutaconyl-CoA. ATP + 3-Methylcrotonyl-CoA + HCO3- <=> ADP + Orthophosphate + 3-Methylglutaconyl-CoA (R04138, EC 6.4.1.4). Catalysed by 3-methylcrotonyl-CoA carboxylase alpha subunit: DelCs14_0622; 3-methylcrotonyl-CoA carboxylase beta subunit: DelCs14_0619.
7) 3-Methylglutaconyl-CoA <=> (S)-3-Hydroxy-3-methylglutaryl-CoA. (S)-3-Hydroxy-3-methylglutaryl-CoA <=> 3-Methylglutaconyl-CoA + H2O (R02085, EC 4.2.1.18). Catalysed by methylglutaconyl-CoA hydratase: DelCs14_0620.
8) (S)-3-Hydroxy-3-methylglutaryl-CoA => Acetoacetate. (S)-3-Hydroxy-3-methylglutaryl-CoA <=> Acetyl-CoA + Acetoacetate (R01360, EC 4.1.3.4). Catalysed by hydroxymethylglutaryl-CoA lyase: DelCs14_0628, DelCs14_3583, DelCs14_3774, DelCs14_3857.

## Propanoyl-CoA metabolism, propanoyl-CoA => succinyl-CoA (module M00741, partly present)
1) Propanoyl-CoA => (S)-Methylmalonyl-CoA. ATP + Propanoyl-CoA + HCO3- <=> ADP + Orthophosphate + (S)-Methylmalonyl-CoA (R01859, EC 6.4.1.3). Catalysed by propionyl-CoA carboxylase alpha subunit: DelCs14_3062; propionyl-CoA carboxylase beta subunit: DelCs14_3063; acetyl-CoA/propionyl-CoA/long-chain acyl-CoA carboxylase, biotin carboxylase, biotin carboxyl carrier protein: DelCs14_0874.
2) (S)-Methylmalonyl-CoA <=> (R)-Methylmalonyl-CoA. Reaction R02765. No gene is listed for this step.
3) (R)-Methylmalonyl-CoA <=> Succinyl-CoA (R00833, EC 5.4.99.2). Catalysed by methylmalonyl-CoA mutase: DelCs14_3065.

## Further reactions
- (S)-2-Methylbutanoyl-CoA => 2-Methylbut-2-enoyl-CoA. (S)-2-Methylbutanoyl-CoA + Acceptor <=> 2-Methylbut-2-enoyl-CoA + Reduced acceptor (R03172, EC 1.3.8.1, 1.3.8.7). Catalysed by butyryl-CoA dehydrogenase: DelCs14_0607; acyl-CoA dehydrogenase: DelCs14_0088, DelCs14_0201, DelCs14_3126, DelCs14_3484, DelCs14_3808.
- 2-Methylbut-2-enoyl-CoA => (2S,3S)-3-Hydroxy-2-methylbutanoyl-CoA. (2S,3S)-3-Hydroxy-2-methylbutanoyl-CoA <=> 2-Methylbut-2-enoyl-CoA + H2O (R04204, EC 4.2.1.17). Catalysed by enoyl-CoA hydratase: DelCs14_5001.
- 2-Methylacetoacetyl-CoA => Propanoyl-CoA + Acetyl-CoA. Propanoyl-CoA + Acetyl-CoA <=> CoA + 2-Methylacetoacetyl-CoA (R00927, EC 2.3.1.16). Catalysed by acetyl-CoA acyltransferase: DelCs14_2037, DelCs14_3455, DelCs14_5118, DelCs14_5173, DelCs14_5833.
- Acetyl-CoA <=> Acetoacetyl-CoA. 2 Acetyl-CoA <=> CoA + Acetoacetyl-CoA (R00238, EC 2.3.1.16, 2.3.1.9). Catalysed by acetyl-CoA C-acetyltransferase: DelCs14_2037, DelCs14_3455, DelCs14_5118, DelCs14_0027, DelCs14_0195, DelCs14_0604, DelCs14_2207, DelCs14_3198, DelCs14_3717; acetyl-CoA acyltransferase: DelCs14_2037, DelCs14_3455, DelCs14_5118, DelCs14_5173, DelCs14_5833.
- 2-Methylpropanoyl-CoA => 2-Methylprop-2-enoyl-CoA. 2-Methylpropanoyl-CoA + Acceptor <=> 2-Methylprop-2-enoyl-CoA + Reduced acceptor (R02661, EC 1.3.8.1, 1.3.8.7). Catalysed by butyryl-CoA dehydrogenase: DelCs14_0607; acyl-CoA dehydrogenase: DelCs14_0088, DelCs14_0201, DelCs14_3126, DelCs14_3484, DelCs14_3808.
- 2-Methylprop-2-enoyl-CoA => (S)-3-Hydroxyisobutyryl-CoA. 2-Methylprop-2-enoyl-CoA + H2O <=> (S)-3-Hydroxyisobutyryl-CoA (R04224, EC 4.2.1.17). Catalysed by enoyl-CoA hydratase: DelCs14_5001.
- (S)-3-Hydroxyisobutyrate <=> (S)-Methylmalonate semialdehyde. (S)-3-Hydroxyisobutyrate + NAD+ <=> (S)-Methylmalonate semialdehyde + NADH + H+ (R05066, EC 1.1.1.31). Catalysed by 3-hydroxyisobutyrate dehydrogenase: DelCs14_5577.
- (S)-Methylmalonate semialdehyde => Methylmalonate. (S)-Methylmalonate semialdehyde + NAD+ + H2O <=> Methylmalonate + NADH + H+ (R03869, EC 1.2.1.3). Catalysed by aldehyde dehydrogenase (NAD+): DelCs14_0339, DelCs14_1969.
- Methylmalonate => (R)-Methylmalonyl-CoA. Methylmalonate + CoA + ATP <=> (R)-Methylmalonyl-CoA + AMP + Diphosphate (R03383, EC 6.2.1.-). Catalysed by malonyl-CoA/methylmalonyl-CoA synthetase: DelCs14_3986.
- 3-Methylcrotonyl-CoA <=> 3-Hydroxyisovaleryl-CoA. 3-Hydroxyisovaleryl-CoA <=> 3-Methylcrotonyl-CoA + H2O (R04137, EC 4.2.1.17). Catalysed by enoyl-CoA hydratase: DelCs14_5001.
- Acetoacetate <=> Acetoacetyl-CoA. Succinyl-CoA + Acetoacetate <=> Succinate + Acetoacetyl-CoA (R00410, EC 2.8.3.5). Catalysed by 3-oxoacid CoA-transferase subunit A: DelCs14_2583; 3-oxoacid CoA-transferase subunit B: DelCs14_2584.
- Acetoacetate => Acetoacetyl-CoA. ATP + Acetoacetate + CoA <=> AMP + Diphosphate + Acetoacetyl-CoA (R01357, EC 6.2.1.16). Catalysed by acetoacetyl-CoA synthetase: DelCs14_0086.
- L-Valine <=> 3-Methyl-2-oxobutanoic acid. L-Valine + 2-Oxoglutarate <=> 3-Methyl-2-oxobutanoic acid + L-Glutamate (R01214, EC 2.6.1.42). Catalysed by branched-chain amino acid aminotransferase: DelCs14_0324.
- 2-Methyl-3-oxopropanoate => Propanoyl-CoA. 2-Methyl-3-oxopropanoate + CoA + NAD+ <=> Propanoyl-CoA + CO2 + NADH + H+ (R00922, EC 1.2.1.27). Catalysed by malonate-semialdehyde dehydrogenase (acetylating) / methylmalonate-semialdehyde dehydrogenase: DelCs14_5544.
- L-Isoleucine <=> (S)-3-Methyl-2-oxopentanoic acid. L-Isoleucine + 2-Oxoglutarate <=> (S)-3-Methyl-2-oxopentanoic acid + L-Glutamate (R02199, EC 2.6.1.42). Catalysed by branched-chain amino acid aminotransferase: DelCs14_0324.
- L-3-Aminoisobutanoate <=> (S)-Methylmalonate semialdehyde. L-Alanine + (S)-Methylmalonate semialdehyde <=> Pyruvate + L-3-Aminoisobutanoate (R04187, EC 2.6.1.18). Catalysed by beta-alanine--pyruvate transaminase: DelCs14_5897.
- L-3-Aminoisobutanoate <=> (S)-Methylmalonate semialdehyde. L-3-Aminoisobutanoate + 2-Oxoglutarate <=> (S)-Methylmalonate semialdehyde + L-Glutamate (R04188, EC 2.6.1.22). Catalysed by 4-aminobutyrate aminotransferase / (S)-3-amino-2-methylpropionate transaminase / 5-aminovalerate transaminase: DelCs14_0139.
